Fluorobenzoate degradation - Mangrovibacter phragmitis
KEGG pathway mphg00364
Organism: Mangrovibacter phragmitis (Prokaryotes > Bacteria > Enterobacteria > Mangrovibacter)
The steps and any description are KEGG's general ones. This genome's genes are matched to them by orthology.
Class: Metabolism > Xenobiotics biodegradation and metabolism

Reactions
* 5-Fluoromuconolactone => 2-Maleylacetate. 5-Fluoromuconolactone + H2O <=> 2-Maleylacetate + Hydrofluoric acid (R08120, EC 3.1.1.45). Catalysed by carboxymethylenebutenolidase: MPHASIOC01_005217.
* 4-Fluoromuconolactone => 2-Maleylacetate. 4-Fluoromuconolactone + H2O <=> 2-Maleylacetate + Hydrofluoric acid (R08121, EC 3.1.1.45). Catalysed by carboxymethylenebutenolidase: MPHASIOC01_005217.
